Pathway: O-Antigen nucleotide sugar biosynthesis - Helicobacter typhlonius
KEGG pathway hty00541
Organism: Helicobacter typhlonius (Prokaryotes > Bacteria > Campylobacterota > Helicobacter)
Projected from a reference pathway through KEGG orthologs, so not all of it need apply to this organism.
Class: Metabolism > Glycan biosynthesis and metabolism

## GDP-L-Fuc biosynthesis, GDP-Man => GDP-L-Fuc (module M01016, complete in this genome)
Step 1: GDP-mannose => GDP-4-dehydro-6-deoxy-D-mannose. GDP-mannose <=> GDP-4-dehydro-6-deoxy-D-mannose + H2O (R00888, EC 4.2.1.47). Catalysed by GDPmannose 4,6-dehydratase: BN2458_PEG0547, BN2458_PEG0800.
Step 2: GDP-4-dehydro-6-deoxy-D-mannose => GDP-L-fucose. GDP-L-fucose + NADP+ <=> GDP-4-dehydro-6-deoxy-D-mannose + NADPH + H+ (R05692, EC 1.1.1.271). Catalysed by GDP-L-fucose synthase: BN2458_PEG0539.

## CMP-Pse5Ac7Ac biosynthesis, UDP-GlcNAc => CMP-Pse5Ac7Ac (module M01007, partly present)
Step 1: UDP-N-acetyl-alpha-D-glucosamine => UDP-2-acetamido-2,6-dideoxy-beta-L-arabino-hexos-4-ulose. UDP-N-acetyl-alpha-D-glucosamine <=> UDP-2-acetamido-2,6-dideoxy-beta-L-arabino-hexos-4-ulose + H2O (R09697, EC 4.2.1.115). Catalysed by UDP-N-acetylglucosamine 4,6-dehydratase: BN2458_PEG1987.
Step 2: UDP-2-acetamido-2,6-dideoxy-beta-L-arabino-hexos-4-ulose => UDP-4-amino-4,6-dideoxy-N-acetyl-beta-L-altrosamine. UDP-4-amino-4,6-dideoxy-N-acetyl-beta-L-altrosamine + 2-Oxoglutarate <=> UDP-2-acetamido-2,6-dideoxy-beta-L-arabino-hexos-4-ulose + L-Glutamate (R09825, EC 2.6.1.92). Catalysed by UDP-4-amino-4,6-dideoxy-L-N-acetyl-beta-L-altrosamine transaminase: BN2458_PEG1438.
Step 3: UDP-4-amino-4,6-dideoxy-N-acetyl-beta-L-altrosamine => UDP-2,4-bis(acetamido)-2,4,6-trideoxy-beta-L-altropyranose. UDP-4-amino-4,6-dideoxy-N-acetyl-beta-L-altrosamine + Acetyl-CoA <=> UDP-2,4-bis(acetamido)-2,4,6-trideoxy-beta-L-altropyranose + CoA (R09842, EC 2.3.1.202). Catalysed by UDP-4-amino-4,6-dideoxy-N-acetyl-beta-L-altrosamine N-acetyltransferase: BN2458_PEG0382.
Step 4: UDP-2,4-bis(acetamido)-2,4,6-trideoxy-beta-L-altropyranose => 2,4-Bis(acetamido)-2,4,6-trideoxy-beta-L-altropyranose. Reaction R09834. No gene is listed for this step.
Step 5: 2,4-Bis(acetamido)-2,4,6-trideoxy-beta-L-altropyranose => Pseudaminic acid. 2,4-Bis(acetamido)-2,4,6-trideoxy-beta-L-altropyranose + Phosphoenolpyruvate + H2O <=> Pseudaminic acid + Orthophosphate (R09841, EC 2.5.1.97). Catalysed by pseudaminic acid synthase: BN2458_PEG0381.
Step 6: Pseudaminic acid => CMP-pseudaminic acid. Pseudaminic acid + CTP <=> CMP-pseudaminic acid + Diphosphate (R09843, EC 2.7.7.81). Catalysed by pseudaminic acid cytidylyltransferase: BN2458_PEG1845.

## Further reactions
  UDP-glucose => UDP-glucuronate. UDP-glucose + H2O + 2 NAD+ <=> UDP-glucuronate + 2 NADH + 2 H+ (R00286, EC 1.1.1.22). Catalysed by UDPglucose 6-dehydrogenase: BN2458_PEG1681.
  UDP-2-acetamido-2-deoxy-alpha-D-ribo-hex-3-uluronate => UDP-2-acetamido-3-amino-2,3-dideoxy-alpha-D-glucuronate. UDP-2-acetamido-2-deoxy-alpha-D-ribo-hex-3-uluronate + L-Glutamate <=> UDP-2-acetamido-3-amino-2,3-dideoxy-alpha-D-glucuronate + 2-Oxoglutarate (R10141, EC 2.6.1.98). Catalysed by UDP-2-acetamido-2-deoxy-ribo-hexuluronate aminotransferase: BN2458_PEG1642.
  D-Mannose 1-phosphate <=> GDP-mannose. GTP + D-Mannose 1-phosphate <=> Diphosphate + GDP-mannose (R00885, EC 2.7.7.13). Catalysed by mannose-1-phosphate guanylyltransferase: BN2458_PEG1830.
  D-Glucose 1-phosphate <=> UDP-glucose. UTP + D-Glucose 1-phosphate <=> Diphosphate + UDP-glucose (R00289, EC 2.7.7.9). Catalysed by UTP--glucose-1-phosphate uridylyltransferase: BN2458_PEG1527.
  N-Acetyl-alpha-D-glucosamine 1-phosphate => UDP-N-acetyl-alpha-D-glucosamine. UTP + N-Acetyl-alpha-D-glucosamine 1-phosphate <=> Diphosphate + UDP-N-acetyl-alpha-D-glucosamine (R00416, EC 2.7.7.23). Catalysed by bifunctional UDP-N-acetylglucosamine pyrophosphorylase / glucosamine-1-phosphate N-acetyltransferase: BN2458_PEG1856.

## Other genes on the map
  BN2458_PEG0645: UDP-glucose 4-epimerase [K01784; EC 5.1.3.2]
  BN2458_PEG0685: UDP-galactopyranose mutase [K01854; EC 5.4.99.9]

## Modules complete in this genome
  CMP-KDO biosynthesis, ribulose-5P => CMP-KDO (M00063)
  ADP-LDmanHep biosynthesis, sedoheptulose-7P => ADP-LDmanHep (M00064)
  GDP-L-Fuc biosynthesis, GDP-Man => GDP-L-Fuc (M01016)
